Phosphatidylserine biosynthesis in Ancylostoma ceylanicum

Class: Phospholipid metabolism. Proteins placed by automatic annotation (unreviewed entries).

Member: L-serine-phosphatidylethanolamine phosphatidyltransferase (EC 2.7.8.29). Genes: Acey_s0167.g108 (Y032_0167g108, A0A016SVK8), ANCCEY_03899 (A0A0D6M3P4)
  a 1,2-diacyl-sn-glycero-3-phosphoethanolamine + L-serine = a 1,2-diacyl-sn-glycero-3-phospho-L-serine + ethanolamine [RHEA:27606]
